A KEGG organism pathway
Organism: Anoplophora glabripennis (Asian longhorned beetle) (Eukaryotes > Animals > Insects > Coleoptera)
The steps and any description are KEGG's general ones. This genome's genes are matched to them by orthology.

[Reactions]
1-(1-Alkenyl)-sn-glycero-3-phosphocholine => sn-Glycero-3-phosphocholine. 1-(1-Alkenyl)-sn-glycero-3-phosphocholine + H2O <=> Aldehyde + sn-Glycero-3-phosphocholine (R02745, EC 3.3.2.2). Catalysed by alkenylglycerophosphocholine hydrolase: 108905454.
sn-Glycero-3-phosphoethanolamine => 1-(1-Alkenyl)-sn-glycero-3-phosphoethanolamine. 1-(1-Alkenyl)-sn-glycero-3-phosphoethanolamine + H2O <=> Aldehyde + sn-Glycero-3-phosphoethanolamine (R03415, EC 3.3.2.2). Catalysed by alkenylglycerophosphocholine hydrolase: 108905454.
O-1-Alk-1-enyl-2-acyl-sn-glycero-3-phosphoethanolamine => 1-(1-Alkenyl)-sn-glycero-3-phosphoethanolamine. O-1-Alk-1-enyl-2-acyl-sn-glycero-3-phosphoethanolamine + H2O <=> 1-(1-Alkenyl)-sn-glycero-3-phosphoethanolamine + Carboxylate (R07379, EC 3.1.1.4). Catalysed by secretory phospholipase A2: 108905451, GIIIspla2 (108909097), 108910181, 108917416; calcium-independent phospholipase A2: 108912192, 108916404.
O-1-Alk-1-enyl-2-acyl-sn-glycero-3-phosphoethanolamine <=> 1-Alkenyl-2-acylglycerol. O-1-Alk-1-enyl-2-acyl-sn-glycero-3-phosphoethanolamine + CMP <=> 1-Alkenyl-2-acylglycerol + CDP-ethanolamine (R07384, EC 2.7.8.1). Catalysed by ethanolaminephosphotransferase: 108903890, bbc (108912011).
O-1-Alk-1-enyl-2-acyl-sn-glycero-3-phosphoethanolamine => 2-Acyl-1-(1-alkenyl)-sn-glycero-3-phosphate. O-1-Alk-1-enyl-2-acyl-sn-glycero-3-phosphoethanolamine + H2O <=> 2-Acyl-1-(1-alkenyl)-sn-glycero-3-phosphate + Ethanolamine (R07385, EC 3.1.4.4). Catalysed by phospholipase D1/2: 108912508; phospholipase D3/4: 108911329.
2-Acetyl-1-alkyl-sn-glycero-3-phosphocholine => 1-Organyl-2-lyso-sn-glycero-3-phosphocholine. 2-Acetyl-1-alkyl-sn-glycero-3-phosphocholine + H2O <=> 1-Organyl-2-lyso-sn-glycero-3-phosphocholine + Acetate (R04452, EC 3.1.1.47). Catalysed by platelet-activating factor acetylhydrolase: 108911547; platelet-activating factor acetylhydrolase IB subunit alpha: Lis-1 (108915265); platelet-activating factor acetylhydrolase IB subunit beta/gamma: 108908362, 108912157.
1-Organyl-2-lyso-sn-glycero-3-phosphocholine => 2-Acetyl-1-alkyl-sn-glycero-3-phosphocholine. Acetyl-CoA + 1-Organyl-2-lyso-sn-glycero-3-phosphocholine <=> CoA + 2-Acetyl-1-alkyl-sn-glycero-3-phosphocholine (R03437, EC 2.3.1.67). Catalysed by lysophosphatidylcholine acyltransferase / lyso-PAF acetyltransferase: 108913561.
1-Organyl-2-lyso-sn-glycero-3-phosphocholine => 1-Radyl-2-acyl-sn-glycero-3-phosphocholine. Acyl-CoA + 1-Organyl-2-lyso-sn-glycero-3-phosphocholine <=> CoA + 1-Radyl-2-acyl-sn-glycero-3-phosphocholine (R03438, EC 2.3.1.23). Catalysed by lysophosphatidylcholine acyltransferase / lyso-PAF acetyltransferase: 108913561.
1-Radyl-2-acyl-sn-glycero-3-phosphocholine => 1-Organyl-2-lyso-sn-glycero-3-phosphocholine. 1-Radyl-2-acyl-sn-glycero-3-phosphocholine + H2O <=> 1-Organyl-2-lyso-sn-glycero-3-phosphocholine + Carboxylate (R07387, EC 3.1.1.4). Catalysed by secretory phospholipase A2: 108905451, GIIIspla2, 108910181, 108917416; calcium-independent phospholipase A2: 108912192, 108916404.
2-Acyl-1-alkyl-sn-glycero-3-phosphate => 1-Alkyl-2-acylglycerol. 2-Acyl-1-alkyl-sn-glycero-3-phosphate + H2O <=> 1-Alkyl-2-acylglycerol + Orthophosphate (R04162, EC 3.1.3.4). Catalysed by phospholipid phosphatase: 108908455, 108913177.
1-Alkyl-2-acylglycerol => 1-Alkyl-2-acylglycerophosphoethanolamine. CDP-ethanolamine + 1-Alkyl-2-acylglycerol <=> CMP + 1-Alkyl-2-acylglycerophosphoethanolamine (R06364, EC 2.7.8.1). Catalysed by ethanolaminephosphotransferase: 108903890, bbc.
1-Alkyl-2-acylglycerophosphoethanolamine => O-1-Alk-1-enyl-2-acyl-sn-glycero-3-phosphoethanolamine. 1-Alkyl-2-acylglycerophosphoethanolamine + 2 Ferrocytochrome b5 + Oxygen + 2 H+ <=> O-1-Alk-1-enyl-2-acyl-sn-glycero-3-phosphoethanolamine + 2 Ferricytochrome b5 + 2 H2O (R04571, EC 1.14.19.77). Catalysed by plasmanylethanolamine desaturase: Kua (108911368).
Acylglycerone phosphate => O-Alkylglycerone phosphate. Acylglycerone phosphate + Long-chain alcohol <=> O-Alkylglycerone phosphate + Long-chain acid anion (R04311, EC 2.5.1.26). Catalysed by alkyldihydroxyacetonephosphate synthase: 108915789.

This pathway is Ether lipid metabolism - Anoplophora glabripennis (Asian longhorned beetle).
KEGG pathway agb00565
Class: Metabolism > Lipid metabolism
